Glyoxylate and dicarboxylate metabolism - Ralstonia pickettii DTP0602
KEGG pathway rpj00630
Organism: Ralstonia pickettii DTP0602 (Prokaryotes > Bacteria > Betaproteobacteria > Ralstonia)
Genes are placed on KEGG's reference pathway by orthology. The organism may not use every step.
Class: Metabolism > Carbohydrate metabolism

## Glyoxylate cycle (module M00012, complete in this genome)
Step 1: Acetyl-CoA + Oxaloacetate <=> Citrate. Citrate + CoA <=> Acetyl-CoA + H2O + Oxaloacetate (R00351, EC 2.3.3.1, 2.3.3.5). Catalysed by citrate synthase: gltA (N234_14900); 2-methylcitrate synthase: N234_11040, N234_14945.
Step 2: Citrate <=> cis-Aconitate. Citrate <=> cis-Aconitate + H2O (R01325, EC 4.2.1.3). Catalysed by aconitate hydratase 2 / 2-methylisocitrate dehydratase: N234_24140; aconitate hydratase A / 2-methylisocitrate dehydratase: acnA (N234_14955), acnA (N234_33730).
Step 3: cis-Aconitate <=> Isocitrate. Isocitrate <=> cis-Aconitate + H2O (R01900, EC 4.2.1.3). Catalysed by aconitate hydratase 2 / 2-methylisocitrate dehydratase: N234_24140; aconitate hydratase A / 2-methylisocitrate dehydratase: acnA.
Step 4: Isocitrate => Glyoxylate. Isocitrate <=> Succinate + Glyoxylate (R00479, EC 4.1.3.1). Catalysed by isocitrate/methylisocitrate lyase: N234_12985, N234_35060.
Step 5: Acetyl-CoA + Glyoxylate => (S)-Malate. (S)-Malate + CoA <=> Acetyl-CoA + H2O + Glyoxylate (R00472, EC 2.3.3.9). Catalysed by malate synthase: N234_12960. Alternatively: L-Malyl-CoA <=> Acetyl-CoA + Glyoxylate (R00473, EC 4.1.3.24). Catalysed by malyl-CoA/(S)-citramalyl-CoA lyase: N234_12055. Then: L-Malyl-CoA + H2O <=> (S)-Malate + CoA (R10612). No gene is listed for this reaction.
Step 6: (S)-Malate <=> Oxaloacetate. (S)-Malate + NAD+ <=> Oxaloacetate + NADH + H+ (R00342, EC 1.1.1.37). Catalysed by malate dehydrogenase: N234_14935.

## Photorespiration (module M00532, partly present)
Step 1: D-Ribulose 1,5-bisphosphate => 2-Phosphoglycolate + 3-Phospho-D-glycerate. D-Ribulose 1,5-bisphosphate + Oxygen <=> 3-Phospho-D-glycerate + 2-Phosphoglycolate (R03140, EC 4.1.1.39). Catalysed by ribulose-bisphosphate carboxylase large chain: rbcL (N234_28335); ribulose-bisphosphate carboxylase small chain: N234_28330.
Step 2: 2-Phosphoglycolate => Glycolate. 2-Phosphoglycolate + H2O <=> Glycolate + Orthophosphate (R01334, EC 3.1.3.18). Catalysed by phosphoglycolate phosphatase: N234_14655, N234_18685, N234_28295.
Step 3: Glycolate + Oxygen <=> Glyoxylate + Hydrogen peroxide (R00475, EC 1.1.3.15). Catalysed by glycolate dehydrogenase FAD-linked subunit: N234_17625; glycolate dehydrogenase FAD-binding subunit: glcE (N234_17635); glycolate dehydrogenase iron-sulfur subunit: glcF (N234_17640).
Step 4: Hydrogen peroxide => Oxygen. 2 Hydrogen peroxide <=> Oxygen + 2 H2O (R00009, EC 1.11.1.6). Catalysed by catalase: N234_17705, N234_24060.
Step 5: From the product of step 3: Glyoxylate + L-Glutamate => 2-Oxoglutarate + Glycine. Glycine + 2-Oxoglutarate <=> Glyoxylate + L-Glutamate (R00372, EC 2.6.1.44, 2.6.1.-). Catalysed by alanine-glyoxylate transaminase / serine-glyoxylate transaminase / serine-pyruvate transaminase: N234_35645; 2-aminoadipate transaminase: N234_06120, N234_15055, N234_37730.
Alternative to step 5: Glyoxylate => Glycine. L-Alanine + Glyoxylate <=> Pyruvate + Glycine (R00369, EC 2.6.1.44, 2.6.1.-). Catalysed by alanine-glyoxylate transaminase / serine-glyoxylate transaminase / serine-pyruvate transaminase: N234_35645; 2-aminoadipate transaminase: N234_06120, N234_15055, N234_37730.
Step 6: Glycine => L-Serine. 5,10-Methylenetetrahydrofolate + Glycine + H2O <=> Tetrahydrofolate + L-Serine (R00945, EC 2.1.2.1). Catalysed by glycine hydroxymethyltransferase: N234_16050.
Step 7: L-Serine + Glyoxylate <=> Hydroxypyruvate + Glycine (R00588, EC 2.6.1.45). Catalysed by alanine-glyoxylate transaminase / serine-glyoxylate transaminase / serine-pyruvate transaminase: N234_35645.
Step 8: Hydroxypyruvate => D-Glycerate. D-Glycerate + NAD+ <=> Hydroxypyruvate + NADH + H+ (R01388, EC 1.1.1.29, 1.1.1.81). Catalysed by glycerate dehydrogenase: N234_12045; glyoxylate/hydroxypyruvate/2-ketogluconate reductase: N234_14695; glyoxylate/hydroxypyruvate reductase: N234_00715, N234_12430, N234_22870. Alternatively: D-Glycerate + NADP+ <=> Hydroxypyruvate + NADPH + H+ (R01392, EC 1.1.1.79, 1.1.1.81). Catalysed by glyoxylate/hydroxypyruvate/2-ketogluconate reductase: N234_14695; glyoxylate/hydroxypyruvate reductase: N234_00715, N234_12430, N234_22870.
Step 9: D-Glycerate => 3-Phospho-D-glycerate. Reaction R01514. No gene is listed for this step.
Step 10: From the product of step 7: Glycine => Ammonia. Glycine + Tetrahydrofolate + NAD+ <=> 5,10-Methylenetetrahydrofolate + Ammonia + CO2 + NADH + H+ (R01221, EC 1.4.1.27). Catalysed by glycine cleavage system P protein (glycine dehydrogenase): N234_20230; dihydrolipoyl dehydrogenase: N234_06885, N234_13475, N234_26550, N234_30790; glycine cleavage system T protein (aminomethyltransferase): N234_20220; glycine cleavage system H protein: N234_20225.

## Ethylmalonyl pathway (module M00373, partly present)
Step 1: Acetyl-CoA => Acetoacetyl-CoA. 2 Acetyl-CoA <=> CoA + Acetoacetyl-CoA (R00238, EC 2.3.1.9). Catalysed by acetyl-CoA C-acetyltransferase: N234_00640, N234_06460, N234_07185, N234_07210, N234_09290, N234_23455, N234_23490, N234_27995, N234_35750, N234_36935, N234_37220.
Step 2: Acetoacetyl-CoA => (R)-3-Hydroxybutanoyl-CoA. (R)-3-Hydroxybutanoyl-CoA + NADP+ <=> Acetoacetyl-CoA + NADPH + H+ (R01977, EC 1.1.1.36). Catalysed by acetoacetyl-CoA reductase: N234_07190, fabG (N234_08695), fabG (N234_12105), fabG (N234_36410).
Step 3: (R)-3-Hydroxybutanoyl-CoA => Crotonoyl-CoA. (R)-3-Hydroxybutanoyl-CoA <=> Crotonoyl-CoA + H2O (R03027, EC 4.2.1.55). Catalysed by 3-hydroxybutyryl-CoA dehydratase: N234_25720.
Step 4: Crotonoyl-CoA => (2S)-Ethylmalonyl-CoA. Reaction R09291. No gene is listed for this step.
Step 5: (2S)-Ethylmalonyl-CoA => (2R)-Ethylmalonyl-CoA. Reaction R09979. No gene is listed for this step.
Step 6: (2R)-Ethylmalonyl-CoA => (2S)-Methylsuccinyl-CoA. Reaction R09292. No gene is listed for this step.
Step 7: (2S)-Methylsuccinyl-CoA => 2-Methylfumaryl-CoA. Reaction R09293. No gene is listed for this step.
Step 8: 2-Methylfumaryl-CoA => L-erythro-3-Methylmalyl-CoA. L-erythro-3-Methylmalyl-CoA <=> 2-Methylfumaryl-CoA + H2O (R05076, EC 4.2.1.148). Catalysed by 2-methylfumaryl-CoA hydratase: N234_23790.
Step 9: L-erythro-3-Methylmalyl-CoA => Propanoyl-CoA + Glyoxylate. Propanoyl-CoA + Glyoxylate <=> L-erythro-3-Methylmalyl-CoA (R00934, EC 4.1.3.24). Catalysed by malyl-CoA/(S)-citramalyl-CoA lyase: N234_12055.
Step 10: Glyoxylate <=> L-Malyl-CoA. Reaction R00473 (N234_12055), as in step 5 of module M00012.
Step 11: L-Malyl-CoA => (S)-Malate. Reaction R10612. No gene is listed for this step.
Step 12: From the product of step 9: Propanoyl-CoA => (S)-Methylmalonyl-CoA. ATP + Propanoyl-CoA + HCO3- <=> ADP + Orthophosphate + (S)-Methylmalonyl-CoA (R01859, EC 6.4.1.3). Catalysed by acetyl-CoA/propionyl-CoA/long-chain acyl-CoA carboxylase, biotin carboxylase, biotin carboxyl carrier protein: N234_34730.
Step 13: (S)-Methylmalonyl-CoA => (R)-Methylmalonyl-CoA. Reaction R02765. No gene is listed for this step.
Step 14: (R)-Methylmalonyl-CoA <=> Succinyl-CoA (R00833, EC 5.4.99.2). Catalysed by methylmalonyl-CoA mutase: N234_21535.

## Further reactions
Glyoxylate => 2-Hydroxy-3-oxopropanoate. 2 Glyoxylate <=> 2-Hydroxy-3-oxopropanoate + CO2 (R00013, EC 4.1.1.47). Catalysed by tartronate-semialdehyde synthase: N234_20095.
Formate <=> CO2. Formate + NAD+ <=> H+ + CO2 + NADH (R00519, EC 1.17.1.9). Catalysed by formate dehydrogenase major subunit: N234_03330, N234_16825, N234_30165; formate dehydrogenase iron-sulfur subunit: N234_03325, N234_10230, N234_16820; formate dehydrogenase subunit delta: N234_03340; formate dehydrogenase subunit gamma: N234_03320, N234_10225, N234_16810; formate dehydrogenase beta subunit: N234_30170.
Oxalyl-CoA => Formyl-CoA. Oxalyl-CoA <=> Formyl-CoA + CO2 (R01908, EC 4.1.1.8). Catalysed by oxalyl-CoA decarboxylase: N234_30240.
Formyl-CoA => Oxalyl-CoA + Formate. Formyl-CoA + Oxalate <=> Formate + Oxalyl-CoA (R07290, EC 2.8.3.16). Catalysed by formyl-CoA transferase: N234_30235, N234_30265.
Glycolate <=> Glyoxylate. Glycolate + NADP+ <=> Glyoxylate + NADPH + H+ (R00465, EC 1.1.1.79). Catalysed by glyoxylate/hydroxypyruvate/2-ketogluconate reductase: N234_14695; glyoxylate/hydroxypyruvate reductase: N234_00715, N234_12430, N234_22870.
Glycolate => Glyoxylate. Glycolate + Acceptor <=> Glyoxylate + Reduced acceptor (R00476, EC 1.1.99.14). Catalysed by glycolate dehydrogenase FAD-linked subunit: N234_17625; glycolate dehydrogenase FAD-binding subunit: glcE; glycolate dehydrogenase iron-sulfur subunit: glcF.
Glycolate <=> Glyoxylate. Glycolate + NAD+ <=> Glyoxylate + NADH + H+ (R00717, EC 1.1.1.29). Catalysed by glycerate dehydrogenase: N234_12045.
L-Glutamate => L-Glutamine. ATP + L-Glutamate + Ammonia <=> ADP + Orthophosphate + L-Glutamine (R00253, EC 6.3.1.2). Catalysed by glutamine synthetase: glnA (N234_12395), N234_12830.
Hydroxypyruvate <=> 2-Hydroxy-3-oxopropanoate (R01394, EC 5.3.1.22). Catalysed by hydroxypyruvate isomerase: N234_20100.
D-Glycerate <=> 2-Hydroxy-3-oxopropanoate. D-Glycerate + NAD+ <=> 2-Hydroxy-3-oxopropanoate + NADH + H+ (R01745, EC 1.1.1.60). Catalysed by 2-hydroxy-3-oxopropionate reductase: N234_17115, N234_20105, N234_25200, N234_25510.
D-Glycerate <=> 2-Hydroxy-3-oxopropanoate. D-Glycerate + NADP+ <=> 2-Hydroxy-3-oxopropanoate + NADPH + H+ (R01747, EC 1.1.1.60). Catalysed by 2-hydroxy-3-oxopropionate reductase: N234_17115, N234_20105, N234_25200, N234_25510.
D-Glycerate => 2-Phospho-D-glycerate. D-Glycerate + ATP <=> 2-Phospho-D-glycerate + ADP (R08572, EC 2.7.1.165). Catalysed by glycerate 2-kinase: N234_12035; glycerate 2-kinase: N234_02305, N234_20110, N234_22995.
Acetate => Acetyl-CoA. ATP + Acetate + CoA <=> AMP + Diphosphate + Acetyl-CoA (R00235, EC 6.2.1.1). Catalysed by acetyl-CoA synthetase: N234_05640, N234_08365, N234_08635, N234_12565, N234_14385, N234_22680, N234_25040, N234_26585, N234_28105.
(R,R)-Tartaric acid <=> Oxaloacetate. (R,R)-Tartaric acid <=> Oxaloacetate + H2O (R00339, EC 4.2.1.32). Catalysed by L(+)-tartrate dehydratase alpha subunit: N234_26045; L(+)-tartrate dehydratase beta subunit: N234_26050.
4-Hydroxy-2-oxoglutarate <=> Pyruvate + Glyoxylate (R00470, EC 4.1.3.42). Catalysed by 2-dehydro-3-deoxyphosphogluconate aldolase / (4S)-4-hydroxy-2-oxoglutarate aldolase: N234_27180.
N-Formylderivatives => Formate. N-Formyl-L-glutamate + H2O <=> Formate + L-Glutamate (R00525, EC 3.5.1.68). Catalysed by N-formylglutamate deformylase: N234_17215.
N-Formylderivatives => Formate. 10-Formyltetrahydrofolate + H2O <=> Formate + Tetrahydrofolate (R00944, EC 3.5.1.10). Catalysed by formyltetrahydrofolate deformylase: purU (N234_14295).
N-Formylderivatives => Formate. L-Formylkynurenine + H2O <=> Formate + L-Kynurenine (R01959, EC 3.5.1.9). Catalysed by arylformamidase: N234_15855.
meso-Tartaric acid <=> 2-Hydroxy-3-oxosuccinate. meso-Tartaric acid + NAD+ <=> 2-Hydroxy-3-oxosuccinate + NADH + H+ (R02545, EC 1.1.1.93). Catalysed by tartrate dehydrogenase/decarboxylase / D-malate dehydrogenase: N234_02300, N234_22985.
(R,R)-Tartaric acid <=> 2-Hydroxy-3-oxosuccinate. (R,R)-Tartaric acid + NAD+ <=> 2-Hydroxy-3-oxosuccinate + NADH + H+ (R06180, EC 1.1.1.93). Catalysed by tartrate dehydrogenase/decarboxylase / D-malate dehydrogenase: N234_02300, N234_22985.

## Compounds on the reference map, across all species
Oxygen; CO2; Ammonia; Pyruvate; Acetyl-CoA; L-Glutamate; 2-Oxoglutarate; Hydrogen peroxide; Acetate; Oxaloacetate; Glycine; Succinate; Glyoxylate; L-Aspartate; Formate; L-Glutamine; L-Serine; Succinyl-CoA; Propanoyl-CoA; Glycerone phosphate; Butanoyl-CoA; (S)-Malate; Citrate; Glycolate; Hydroxypyruvate; 3-Phospho-D-glycerate; Oxalate; D-Glycerate; Glycolaldehyde; Isocitrate; Oxalyl-CoA; Acetoacetyl-CoA; cis-Aconitate; meso-Tartaric acid; 2-Phospho-D-glycerate; (S)-Methylmalonyl-CoA; Formyl-CoA; Crotonoyl-CoA; Pentanoyl-CoA; (R,R)-Tartaric acid; Dihydroxyfumarate; 2-Phosphoglycolate; 4-Hydroxy-2-oxoglutarate; 2-Hydroxy-3-oxopropanoate; D-Ribulose 1,5-bisphosphate; (R)-Methylmalonyl-CoA; Ethylene glycol; Mesaconate; 3-Ethylmalate; 3-Oxalomalate; 3-Propylmalate; Formyl phosphate; 2-Hydroxy-3-oxoadipate; 2-Hydroxy-3-oxosuccinate; trans-2,3-Epoxysuccinate; (R)-3-Hydroxybutanoyl-CoA; L-threo-3-Methylaspartate; L-Malyl-CoA; Iminoaspartate; L-erythro-3-Methylmalyl-CoA; 2-Methylfumaryl-CoA; N-Formylderivatives; (2S)-Ethylmalonyl-CoA; (2S)-Methylsuccinyl-CoA; D-erythro-3-Hydroxyaspartate; (2R)-Ethylmalonyl-CoA; D-Ribulose 1-phosphate

## Modules complete in this genome
Glyoxylate cycle (M00012)
Glycine cleavage system (M00621)

## Related pathways
Glycolysis / Gluconeogenesis; Citrate cycle (TCA cycle); Pentose phosphate pathway; Ascorbate and aldarate metabolism; Fatty acid degradation; Purine metabolism; Alanine, aspartate and glutamate metabolism; Glycine, serine and threonine metabolism; Cysteine and methionine metabolism; Pyruvate metabolism; Carbon fixation by Calvin cycle; Vitamin B6 metabolism; Nitrogen metabolism
